Gfpt2
Organism: Mus musculus (translated from human by orthology)
Evidence: text mining, prediction, high-throughput screens or automatic expansion of pathway diagrams; not curated as such by hand
Identifier: Q9Z2Z9
Protein name: Glutamine--fructose-6-phosphate aminotransferase [isomerizing] 2

Text-mined or predicted regulation:
- Transcription factors without a cited paper, each regulates transcription of Gfpt2: Cbx2, Hsf1, Myod1, Prdm14, Smad4, Snapc4, Zc3h8, Zhx1 [ReMap, DoRothEA confidence D]; Cebpa, Ctcf, Egr1, Fos, Foxp1, Hnf4a, Stat1, Tfap2c, Znf263 [PAZAR, DoRothEA confidence D]; Ets1 [ARACNe-GTEx, PAZAR, DoRothEA confidence D]; Relb, Smad3 [ARACNe-GTEx, ReMap, DoRothEA confidence C]